One subsystem of AGORA2 Bacteroides fragilis ERR2230137, a genome-scale metabolic model of Bacteroides fragilis ERR2230137, version 2.01: 110 reactions and 11 genes.

reaction | equation | compartment | EC | gene rule | PMID
10-methyl-trans-undec-2-enoyl-ACPNAD+ oxidoreductase (A-specific) | 10-methyl-trans-undec-2-enoyl-ACP + H+ + NADH => 10-methyl-undecanoyl-ACP + NAD+ | cytosol | 1.3.1.9 | ERR2230137.contigs.RAST.CDS.1977 | -
10-methyl-undecanoyl-ACPmalonyl-[acyl-carrier-protein] C-acyltransferase (decarboxylating) | 10-methyl-undecanoyl-ACP + H+ + Malonyl-[acyl-carrier protein] => 12-methyl-3-oxo-tridecanoyl-ACP + acyl carrier protein + CO2 | cytosol | 2.3.1.41 | (ERR2230137.contigs.RAST.CDS.1677 or ERR2230137.contigs.RAST.CDS.4499) and ERR2230137.contigs.RAST.CDS.4707 | -
12-methyl-3-oxo-tridecanoyl-ACPNADP+ oxidoreductase | 12-methyl-3-oxo-tridecanoyl-ACP + H+ + NADPH <=> 12-methyl-3-hydroxy-tridecanoyl-ACP + NADP+ | cytosol | 1.1.1.100 | ERR2230137.contigs.RAST.CDS.3272 or ERR2230137.contigs.RAST.CDS.2937 | -
Fatty-acyl-ACP synthase (n-C14:0ACP), reversed | acyl carrier protein + CO2 + H2O + Myristoyl-ACP (n-C14:0ACP) + 2 NADP+ => Dodecanoyl-ACP (n-C12:0ACP) + 3 H+ + Malonyl-[acyl-carrier protein] + 2 NADPH | cytosol | - | - | -
3-oxoacyl-[acyl-carrier-protein] synthase (n-C14:0) | Dodecanoyl-ACP (n-C12:0ACP) + H+ + Malonyl-[acyl-carrier protein] => 3-Oxotetradecanoyl-[acyl-carrier protein] + acyl carrier protein + CO2 | cytosol | 2.3.1.41 | ERR2230137.contigs.RAST.CDS.4707 and (ERR2230137.contigs.RAST.CDS.4499 or ERR2230137.contigs.RAST.CDS.1677) | -
3-oxoacyl-[acyl-carrier-protein] reductase (n-C14:0) | 3-Oxotetradecanoyl-[acyl-carrier protein] + H+ + NADPH <=> (R)-3-Hydroxytetradecanoyl-[acyl-carrier protein] + NADP+ | cytosol | 1.1.1.100 | ERR2230137.contigs.RAST.CDS.2937 or ERR2230137.contigs.RAST.CDS.3272 | -
3-hydroxyacyl-[acyl-carrier-protein] dehydratase (n-C14:0) | (R)-3-Hydroxytetradecanoyl-[acyl-carrier protein] => H2O + trans-Tetradec-2-enoyl-[acyl-carrier protein] | cytosol | 4.2.1.59 | - | -
enoyl-[acyl-carrier-protein] reductase (NADH) (n-C14:0) | H+ + NADH + trans-Tetradec-2-enoyl-[acyl-carrier protein] => Myristoyl-ACP (n-C14:0ACP) + NAD+ | cytosol | 1.3.1.9 | ERR2230137.contigs.RAST.CDS.1977 | -
3-oxoacyl-[acyl-carrier-protein] synthase (n-C16:0) | H+ + Malonyl-[acyl-carrier protein] + Myristoyl-ACP (n-C14:0ACP) => 3-Oxohexadecanoyl-[acyl-carrier protein] + acyl carrier protein + CO2 | cytosol | 2.3.1.41 | ERR2230137.contigs.RAST.CDS.4707 and (ERR2230137.contigs.RAST.CDS.4499 or ERR2230137.contigs.RAST.CDS.1677) | -
3-oxoacyl-[acyl-carrier-protein] reductase (n-C16:0) | 3-Oxohexadecanoyl-[acyl-carrier protein] + H+ + NADPH <=> R-3-hydroxypalmitoyl-[acyl-carrier protein] + NADP+ | cytosol | 1.1.1.100 | ERR2230137.contigs.RAST.CDS.3272 or ERR2230137.contigs.RAST.CDS.2937 | -
3-hydroxyacyl-[acyl-carrier-protein] dehydratase (n-C16:0) | R-3-hydroxypalmitoyl-[acyl-carrier protein] => H2O + trans-Hexadec-2-enoyl-[acyl-carrier protein] | cytosol | 4.2.1.59 | - | -
enoyl-[acyl-carrier-protein] reductase (NADH) (n-C16:0) | H+ + NADH + trans-Hexadec-2-enoyl-[acyl-carrier protein] => NAD+ + Palmitoyl-ACP (n-C16:0ACP) | cytosol | 1.3.1.9 | ERR2230137.contigs.RAST.CDS.1977 | -
3-oxoacyl-[acyl-carrier-protein] synthase (n-C18:0) | H+ + Malonyl-[acyl-carrier protein] + Palmitoyl-ACP (n-C16:0ACP) => 3-Oxooctadecanoyl-[acyl-carrier protein] + acyl carrier protein + CO2 | cytosol | 2.3.1.41 | ERR2230137.contigs.RAST.CDS.4707 and (ERR2230137.contigs.RAST.CDS.4499 or ERR2230137.contigs.RAST.CDS.1677) | -
3-oxoacyl-[acyl-carrier-protein] reductase (n-C18:0) | 3-Oxooctadecanoyl-[acyl-carrier protein] + H+ + NADPH <=> (R)-3-Hydroxyoctadecanoyl-[acyl-carrier protein] + NADP+ | cytosol | 1.1.1.100 | ERR2230137.contigs.RAST.CDS.3272 or ERR2230137.contigs.RAST.CDS.2937 | -
3-hydroxyacyl-[acyl-carrier-protein] dehydratase (n-C18:0) | (R)-3-Hydroxyoctadecanoyl-[acyl-carrier protein] => H2O + trans-octadec-2-enoyl-[acyl-carrier protein] | cytosol | 4.2.1.59 | - | -
enoyl-[acyl-carrier-protein] reductase (NADH) (n-C18:0) | H+ + NADH + trans-octadec-2-enoyl-[acyl-carrier protein] => NAD+ + Octadecanoyl-ACP (n-C18:0ACP) | cytosol | 1.3.1.9 | ERR2230137.contigs.RAST.CDS.1977 | -
3-oxoacyl-[acyl-carrier-protein] synthase (n-C10:0) | H+ + Malonyl-[acyl-carrier protein] + Octanoyl-ACP (n-C8:0ACP) => 3-Oxodecanoyl-[acyl-carrier protein] + acyl carrier protein + CO2 | cytosol | 2.3.1.41 | ERR2230137.contigs.RAST.CDS.4707 and (ERR2230137.contigs.RAST.CDS.1677 or ERR2230137.contigs.RAST.CDS.4499) | -
3-oxoacyl-[acyl-carrier-protein] reductase (n-C10:0) | 3-Oxodecanoyl-[acyl-carrier protein] + H+ + NADPH <=> (R)-3-Hydroxydecanoyl-[acyl-carrier protein] + NADP+ | cytosol | 1.1.1.100 | ERR2230137.contigs.RAST.CDS.2937 or ERR2230137.contigs.RAST.CDS.3272 | -
3-hydroxyacyl-[acyl-carrier-protein] dehydratase (n-C10:0) | (R)-3-Hydroxydecanoyl-[acyl-carrier protein] => H2O + trans-Dec-2-enoyl-[acyl-carrier protein] | cytosol | 4.2.1.59 | - | -
enoyl-[acyl-carrier-protein] reductase (NADH) (n-C10:0) | H+ + NADH + trans-Dec-2-enoyl-[acyl-carrier protein] => Decanoyl-ACP (n-C10:0ACP) + NAD+ | cytosol | 1.3.1.9 | ERR2230137.contigs.RAST.CDS.1977 | -
3-oxoacyl-[acyl-carrier-protein] synthase (n-C12:0) | Decanoyl-ACP (n-C10:0ACP) + H+ + Malonyl-[acyl-carrier protein] => 3-Oxododecanoyl-[acyl-carrier protein] + acyl carrier protein + CO2 | cytosol | 2.3.1.41 | (ERR2230137.contigs.RAST.CDS.1677 or ERR2230137.contigs.RAST.CDS.4499) and ERR2230137.contigs.RAST.CDS.4707 | -
3-oxoacyl-[acyl-carrier-protein] reductase (n-C12:0) | 3-Oxododecanoyl-[acyl-carrier protein] + H+ + NADPH <=> (R)-3-Hydroxydodecanoyl-[acyl-carrier protein] + NADP+ | cytosol | 1.1.1.100 | ERR2230137.contigs.RAST.CDS.3272 or ERR2230137.contigs.RAST.CDS.2937 | -
3-hydroxyacyl-[acyl-carrier-protein] dehydratase (n-C12:0) | (R)-3-Hydroxydodecanoyl-[acyl-carrier protein] => H2O + trans-Dodec-2-enoyl-[acyl-carrier protein] | cytosol | 4.2.1.59 | - | -
enoyl-[acyl-carrier-protein] reductase (NADH) (n-C12:0) | H+ + NADH + trans-Dodec-2-enoyl-[acyl-carrier protein] => Dodecanoyl-ACP (n-C12:0ACP) + NAD+ | cytosol | 1.3.1.9 | ERR2230137.contigs.RAST.CDS.1977 | -
10-methyl-dodecanoyl-ACPmalonyl-[acyl-carrier-protein] C-acyltransferase (decarboxylating) | 10-methyl-dodecanoyl-ACP + H+ + Malonyl-[acyl-carrier protein] => 12-methyl-3-oxo-tetra-decanoyl-ACP + acyl carrier protein + CO2 | cytosol | 2.3.1.41 | ERR2230137.contigs.RAST.CDS.4707 and (ERR2230137.contigs.RAST.CDS.1677 or ERR2230137.contigs.RAST.CDS.4499) | -
12-methyl-3-oxo-tetra-decanoyl-ACPNADP+ oxidoreductase | 12-methyl-3-oxo-tetra-decanoyl-ACP + H+ + NADPH <=> 12-methyl-3-hydroxy-tetra-decanoyl-ACP + NADP+ | cytosol | 1.1.1.100 | ERR2230137.contigs.RAST.CDS.2937 or ERR2230137.contigs.RAST.CDS.3272 | -
12-methyl-3-hydroxy-tetra-decanoyl-ACP hydro-lyase | 12-methyl-3-hydroxy-tetra-decanoyl-ACP => 12-methyl-trans-tetra-dec-2-enoyl-ACP + H2O | cytosol | 4.2.1.59 | - | -
12-methyl-trans-tetra-dec-2-enoyl-ACPNAD+ oxidoreductase (A-specific) | 12-methyl-trans-tetra-dec-2-enoyl-ACP + H+ + NADH => 12-methyl-tetra-decanoyl-ACP + NAD+ | cytosol | 1.3.1.9 | ERR2230137.contigs.RAST.CDS.1977 | -
12-methyl-tetra-decanoyl-ACPmalonyl-[acyl-carrier-protein] C-acyltransferase (decarboxylating) | 12-methyl-tetra-decanoyl-ACP + H+ + Malonyl-[acyl-carrier protein] => 14-methyl-3-oxo-hexa-decanoyl-ACP + acyl carrier protein + CO2 | cytosol | 2.3.1.41 | ERR2230137.contigs.RAST.CDS.4707 and (ERR2230137.contigs.RAST.CDS.1677 or ERR2230137.contigs.RAST.CDS.4499) | -
14-methyl-3-oxo-hexa-decanoyl-ACPNADP+ oxidoreductase | 14-methyl-3-oxo-hexa-decanoyl-ACP + H+ + NADPH <=> 14-methyl-3-hydroxy-hexa-decanoyl-ACP + NADP+ | cytosol | 1.1.1.100 | ERR2230137.contigs.RAST.CDS.3272 or ERR2230137.contigs.RAST.CDS.2937 | -
14-methyl-3-hydroxy-hexa-decanoyl-ACP hydro-lyase | 14-methyl-3-hydroxy-hexa-decanoyl-ACP => 14-methyl-trans-hexa-dec-2-enoyl-ACP + H2O | cytosol | 4.2.1.59 | - | -
14-methyl-trans-hexa-dec-2-enoyl-ACPNAD+ oxidoreductase (A-specific) | 14-methyl-trans-hexa-dec-2-enoyl-ACP + H+ + NADH => 14-methyl-hexa-decanoyl-ACP + NAD+ | cytosol | 1.3.1.9 | ERR2230137.contigs.RAST.CDS.1977 | -
11-methyl-dodecanoyl-ACPmalonyl-[acyl-carrier-protein] C-acyltransferase (decarboxylating) | 11-methyl-dodecanoyl-ACP + H+ + Malonyl-[acyl-carrier protein] => 13-methyl-3-oxo-tetra-decanoyl-ACP + acyl carrier protein + CO2 | cytosol | 2.3.1.41 | ERR2230137.contigs.RAST.CDS.4707 and (ERR2230137.contigs.RAST.CDS.4499 or ERR2230137.contigs.RAST.CDS.1677) | -
13-methyl-3-oxo-tetra-decanoyl-ACPNADP+ oxidoreductase | 13-methyl-3-oxo-tetra-decanoyl-ACP + H+ + NADPH <=> 13-methyl-3-hydroxy-tetra-decanoyl-ACP + NADP+ | cytosol | 1.1.1.100 | ERR2230137.contigs.RAST.CDS.2937 or ERR2230137.contigs.RAST.CDS.3272 | -
13-methyl-3-hydroxy-tetra-decanoyl-ACP hydro-lyase | 13-methyl-3-hydroxy-tetra-decanoyl-ACP => 13-methyl-trans-tetra-dec-2-enoyl-ACP + H2O | cytosol | 4.2.1.59 | - | -
13-methyl-trans-tetra-dec-2-enoyl-ACPNAD+ oxidoreductase (A-specific) | 13-methyl-trans-tetra-dec-2-enoyl-ACP + H+ + NADH => 13-methyl-tetra-decanoyl-ACP + NAD+ | cytosol | 1.3.1.9 | ERR2230137.contigs.RAST.CDS.1977 | -
13-methyl-tetra-decanoyl-ACPmalonyl-[acyl-carrier-protein] C-acyltransferase (decarboxylating) | 13-methyl-tetra-decanoyl-ACP + H+ + Malonyl-[acyl-carrier protein] => 15-methyl-3-oxo-hexa-decanoyl-ACP + acyl carrier protein + CO2 | cytosol | 2.3.1.41 | (ERR2230137.contigs.RAST.CDS.1677 or ERR2230137.contigs.RAST.CDS.4499) and ERR2230137.contigs.RAST.CDS.4707 | -
15-methyl-3-oxo-hexa-decanoyl-ACPNADP+ oxidoreductase | 15-methyl-3-oxo-hexa-decanoyl-ACP + H+ + NADPH <=> 15-methyl-3-hydroxy-hexa-decanoyl-ACP + NADP+ | cytosol | 1.1.1.100 | ERR2230137.contigs.RAST.CDS.3272 or ERR2230137.contigs.RAST.CDS.2937 | -
15-methyl-3-hydroxy-hexa-decanoyl-ACP hydro-lyase | 15-methyl-3-hydroxy-hexa-decanoyl-ACP => 15-methyl-trans-hexa-dec-2-enoyl-ACP + H2O | cytosol | 4.2.1.59 | - | -
15-methyl-trans-hexa-dec-2-enoyl-ACPNAD+ oxidoreductase (A-specific) | 15-methyl-trans-hexa-dec-2-enoyl-ACP + H+ + NADH => 15-methyl-hexa-decanoyl-ACP + NAD+ | cytosol | 1.3.1.9 | ERR2230137.contigs.RAST.CDS.1977 | -
12-methyl-tridecanoyl-ACPmalonyl-[acyl-carrier-protein] C-acyltransferase (decarboxylating) | 12-methyl-tridecanoyl-ACP + H+ + Malonyl-[acyl-carrier protein] => 14-methyl-3-oxo-pentadecanoyl-ACP + acyl carrier protein + CO2 | cytosol | 2.3.1.41 | (ERR2230137.contigs.RAST.CDS.1677 or ERR2230137.contigs.RAST.CDS.4499) and ERR2230137.contigs.RAST.CDS.4707 | -
14-methyl-3-oxo-pentadecanoyl-ACPNADP+ oxidoreductase | 14-methyl-3-oxo-pentadecanoyl-ACP + H+ + NADPH <=> 14-methyl-3-hydroxy-pentadecanoyl-ACP + NADP+ | cytosol | 1.1.1.100 | ERR2230137.contigs.RAST.CDS.2937 or ERR2230137.contigs.RAST.CDS.3272 | -
2-methylpropionyl-ACPmalonyl-[acyl-carrier-protein] C-acyltransferase (decarboxylating) | 2-methylpropionyl-ACP,isobutyryl-ACP + H+ + Malonyl-[acyl-carrier protein] => 4-methyl-3-oxo-pentanoyl-ACP + acyl carrier protein + CO2 | cytosol | 2.3.1.41 | ERR2230137.contigs.RAST.CDS.4707 and (ERR2230137.contigs.RAST.CDS.4499 or ERR2230137.contigs.RAST.CDS.1677) | -
4-methyl-3-oxo-pentanoyl-ACPNADP+ oxidoreductase | 4-methyl-3-oxo-pentanoyl-ACP + H+ + NADPH <=> 4-methyl-3-hydroxy-pentanoyl-ACP + NADP+ | cytosol | 1.1.1.100 | ERR2230137.contigs.RAST.CDS.3272 or ERR2230137.contigs.RAST.CDS.2937 | -
3-methylbutanoyl-ACPmalonyl-[acyl-carrier-protein] C-acyltransferase (decarboxylating) | 3-methylbutanoyl-ACP,isovaleryl-ACP + H+ + Malonyl-[acyl-carrier protein] => 5-methyl-3-oxo-hexanoyl-ACP + acyl carrier protein + CO2 | cytosol | 2.3.1.41 | (ERR2230137.contigs.RAST.CDS.1677 or ERR2230137.contigs.RAST.CDS.4499) and ERR2230137.contigs.RAST.CDS.4707 | -
5-methyl-3-oxo-hexanoyl-ACPNADP+ oxidoreductase | 5-methyl-3-oxo-hexanoyl-ACP + H+ + NADPH <=> 5-methyl-3-hydroxy-hexanoyl-ACP + NADP+ | cytosol | 1.1.1.100 | ERR2230137.contigs.RAST.CDS.2937 or ERR2230137.contigs.RAST.CDS.3272 | -
5-methyl-3-hydroxy-hexanoyl-ACP hydro-lyase | 5-methyl-3-hydroxy-hexanoyl-ACP => 5-methyl-trans-hex-2-enoyl-ACP + H2O | cytosol | 4.2.1.59 | - | -
5-methyl-trans-hex-2-enoyl-ACPNAD+ oxidoreductase (A-specific) | 5-methyl-trans-hex-2-enoyl-ACP + H+ + NADH => 5-methyl-hexanoyl-ACP + NAD+ | cytosol | 1.3.1.9 | ERR2230137.contigs.RAST.CDS.1977 | -
5-methyl-hexanoyl-ACPmalonyl-[acyl-carrier-protein] C-acyltransferase (decarboxylating) | 5-methyl-hexanoyl-ACP + H+ + Malonyl-[acyl-carrier protein] => 7-methyl-3-oxo-octanoyl-ACP + acyl carrier protein + CO2 | cytosol | 2.3.1.41 | (ERR2230137.contigs.RAST.CDS.1677 or ERR2230137.contigs.RAST.CDS.4499) and ERR2230137.contigs.RAST.CDS.4707 | -
7-methyl-3-oxo-octanoyl-ACPNADP+ oxidoreductase | 7-methyl-3-oxo-octanoyl-ACP + H+ + NADPH <=> 7-methyl-3-hydroxy-octanoyl-ACP + NADP+ | cytosol | 1.1.1.100 | ERR2230137.contigs.RAST.CDS.2937 or ERR2230137.contigs.RAST.CDS.3272 | -
7-methyl-3-hydroxy-octanoyl-ACP hydro-lyase | 7-methyl-3-hydroxy-octanoyl-ACP => 7-methyl-trans-oct-2-enoyl-ACP + H2O | cytosol | 4.2.1.59 | - | -
7-methyl-trans-oct-2-enoyl-ACPNAD+ oxidoreductase (A-specific) | 7-methyl-trans-oct-2-enoyl-ACP + H+ + NADH => 7-methyl-octanoyl-ACP + NAD+ | cytosol | 1.3.1.9 | ERR2230137.contigs.RAST.CDS.1977 | -
7-methyl-octanoyl-ACPmalonyl-[acyl-carrier-protein] C-acyltransferase (decarboxylating) | 7-methyl-octanoyl-ACP + H+ + Malonyl-[acyl-carrier protein] => 9-methyl-3-oxo-decanoyl-ACP + acyl carrier protein + CO2 | cytosol | 2.3.1.41 | ERR2230137.contigs.RAST.CDS.4707 and (ERR2230137.contigs.RAST.CDS.4499 or ERR2230137.contigs.RAST.CDS.1677) | -
9-methyl-3-oxo-decanoyl-ACPNADP+ oxidoreductase | 9-methyl-3-oxo-decanoyl-ACP + H+ + NADPH <=> 9-methyl-3-hydroxy-decanoyl-ACP + NADP+ | cytosol | 1.1.1.100 | ERR2230137.contigs.RAST.CDS.2937 or ERR2230137.contigs.RAST.CDS.3272 | -
9-methyl-3-hydroxy-decanoyl-ACP hydro-lyase | 9-methyl-3-hydroxy-decanoyl-ACP => 9-methyl-trans-dec-2-enoyl-ACP + H2O | cytosol | 4.2.1.59 | - | -
9-methyl-trans-dec-2-enoyl-ACPNAD+ oxidoreductase (A-specific) | 9-methyl-trans-dec-2-enoyl-ACP + H+ + NADH => 9-methyl-decanoyl-ACP + NAD+ | cytosol | 1.3.1.9 | ERR2230137.contigs.RAST.CDS.1977 | -
9-methyl-decanoyl-ACPmalonyl-[acyl-carrier-protein] C-acyltransferase (decarboxylating) | 9-methyl-decanoyl-ACP + H+ + Malonyl-[acyl-carrier protein] => 11-methyl-3-oxo-dodecanoyl-ACP + acyl carrier protein + CO2 | cytosol | 2.3.1.41 | (ERR2230137.contigs.RAST.CDS.1677 or ERR2230137.contigs.RAST.CDS.4499) and ERR2230137.contigs.RAST.CDS.4707 | -
11-methyl-3-oxo-dodecanoyl-ACPNADP+ oxidoreductase | 11-methyl-3-oxo-dodecanoyl-ACP + H+ + NADPH <=> 11-methyl-3-hydroxy-dodecanoyl-ACP + NADP+ | cytosol | 1.1.1.100 | ERR2230137.contigs.RAST.CDS.2937 or ERR2230137.contigs.RAST.CDS.3272 | -
11-methyl-3-hydroxy-dodecanoyl-ACP hydro-lyase | 11-methyl-3-hydroxy-dodecanoyl-ACP => 11-methyl-trans-dodec-2-enoyl-ACP + H2O | cytosol | 4.2.1.59 | - | -
11-methyl-trans-dodec-2-enoyl-ACPNAD+ oxidoreductase (A-specific) | 11-methyl-trans-dodec-2-enoyl-ACP + H+ + NADH => 11-methyl-dodecanoyl-ACP + NAD+ | cytosol | 1.3.1.9 | ERR2230137.contigs.RAST.CDS.1977 | -
4-methyl-3-oxo-hexanoyl-ACPmalonyl-[acyl-carrier-protein] C-acyltransferase (decarboxylating) | 2-methylbutanoyl-ACP,2-methylbutyryl-ACP + H+ + Malonyl-[acyl-carrier protein] => 4-methyl-3-oxo-hexanoyl-ACP + acyl carrier protein + CO2 | cytosol | 2.3.1.41 | (ERR2230137.contigs.RAST.CDS.1677 or ERR2230137.contigs.RAST.CDS.4499) and ERR2230137.contigs.RAST.CDS.4707 | -
4-methyl-3-oxo-hexanoyl-ACPNADP+ oxidoreductase | 4-methyl-3-oxo-hexanoyl-ACP + H+ + NADPH <=> 4-methyl-3-hydroxy-hexanoyl-ACP + NADP+ | cytosol | 1.1.1.100 | ERR2230137.contigs.RAST.CDS.2937 or ERR2230137.contigs.RAST.CDS.3272 | -
4-methyl-3-hydroxy-hexanoyl-ACP hydro-lyase | 4-methyl-3-hydroxy-hexanoyl-ACP => 4-methyl-trans-hex-2-enoyl-ACP + H2O | cytosol | 4.2.1.59 | - | -
4-methyl-trans-hex-2-enoyl-ACPNAD+ oxidoreductase (A-specific) | 4-methyl-trans-hex-2-enoyl-ACP + H+ + NADH => 4-methyl-hexanoyl-ACP + NAD+ | cytosol | 1.3.1.9 | ERR2230137.contigs.RAST.CDS.1977 | -
4-methyl-hexanoyl-ACPmalonyl-[acyl-carrier-protein] C-acyltransferase (decarboxylating) | 4-methyl-hexanoyl-ACP + H+ + Malonyl-[acyl-carrier protein] => 6-methyl-3-oxo-octanoyl-ACP + acyl carrier protein + CO2 | cytosol | 2.3.1.41 | ERR2230137.contigs.RAST.CDS.4707 and (ERR2230137.contigs.RAST.CDS.4499 or ERR2230137.contigs.RAST.CDS.1677) | -
6-methyl-3-oxo-octanoyl-ACPNADP+ oxidoreductase | 6-methyl-3-oxo-octanoyl-ACP + H+ + NADPH <=> 6-methyl-3-hydroxy-octanoyl-ACP + NADP+ | cytosol | 1.1.1.100 | ERR2230137.contigs.RAST.CDS.2937 or ERR2230137.contigs.RAST.CDS.3272 | -
6-methyl-3-hydroxy-octanoyl-ACP hydro-lyase | 6-methyl-3-hydroxy-octanoyl-ACP => 6-methyl-trans-oct-2-enoyl-ACP + H2O | cytosol | 4.2.1.59 | - | -
6-methyl-trans-oct-2-enoyl-ACPNAD+ oxidoreductase (A-specific) | 6-methyl-trans-oct-2-enoyl-ACP + H+ + NADH => 6-methyl-octanoyl-ACP + NAD+ | cytosol | 1.3.1.9 | ERR2230137.contigs.RAST.CDS.1977 | -
6-methyl-octanoyl-ACPmalonyl-[acyl-carrier-protein] C-acyltransferase (decarboxylating) | 6-methyl-octanoyl-ACP + H+ + Malonyl-[acyl-carrier protein] => 8-methyl-3-oxo-decanoyl-ACP + acyl carrier protein + CO2 | cytosol | 2.3.1.41 | ERR2230137.contigs.RAST.CDS.4707 and (ERR2230137.contigs.RAST.CDS.4499 or ERR2230137.contigs.RAST.CDS.1677) | -
8-methyl-3-oxo-decanoyl-ACPNADP+ oxidoreductase | 8-methyl-3-oxo-decanoyl-ACP + H+ + NADPH <=> 8-methyl-3-hydroxy-decanoyl-ACP + NADP+ | cytosol | 1.1.1.100 | ERR2230137.contigs.RAST.CDS.2937 or ERR2230137.contigs.RAST.CDS.3272 | -
8-methyl-3-hydroxy-decanoyl-ACP hydro-lyase | 8-methyl-3-hydroxy-decanoyl-ACP => 8-methyl-trans-dec-2-enoyl-ACP + H2O | cytosol | 4.2.1.59 | - | -
8-methyl-trans-dec-2-enoyl-ACPNAD+ oxidoreductase (A-specific) | 8-methyl-trans-dec-2-enoyl-ACP + H+ + NADH => 8-methyl-decanoyl-ACP + NAD+ | cytosol | 1.3.1.9 | ERR2230137.contigs.RAST.CDS.1977 | -
8-methyl-decanoyl-ACPmalonyl-[acyl-carrier-protein] C-acyltransferase (decarboxylating) | 8-methyl-decanoyl-ACP + H+ + Malonyl-[acyl-carrier protein] => 10-methyl-3-oxo-dodecanoyl-ACP + acyl carrier protein + CO2 | cytosol | 2.3.1.41 | (ERR2230137.contigs.RAST.CDS.1677 or ERR2230137.contigs.RAST.CDS.4499) and ERR2230137.contigs.RAST.CDS.4707 | -
10-methyl-3-oxo-dodecanoyl-ACPNADP+ oxidoreductase | 10-methyl-3-oxo-dodecanoyl-ACP + H+ + NADPH <=> 10-methyl-3-hydroxy-dodecanoyl-ACP + NADP+ | cytosol | 1.1.1.100 | ERR2230137.contigs.RAST.CDS.3272 or ERR2230137.contigs.RAST.CDS.2937 | -
10-methyl-3-hydroxy-dodecanoyl-ACP hydro-lyase | 10-methyl-3-hydroxy-dodecanoyl-ACP => 10-methyl-trans-dodec-2-enoyl-ACP + H2O | cytosol | 4.2.1.59 | - | -
10-methyl-trans-dodec-2-enoyl-ACPNAD+ oxidoreductase (A-specific) | 10-methyl-trans-dodec-2-enoyl-ACP + H+ + NADH => 10-methyl-dodecanoyl-ACP + NAD+ | cytosol | 1.3.1.9 | ERR2230137.contigs.RAST.CDS.1977 | -
4-methyl-pentanoyl-ACPmalonyl-[acyl-carrier-protein] C-acyltransferase (decarboxylating) | 4-methyl-pentanoyl-ACP + H+ + Malonyl-[acyl-carrier protein] => 6-methyl-3-oxo-heptanoyl-ACP + acyl carrier protein + CO2 | cytosol | 2.3.1.41 | (ERR2230137.contigs.RAST.CDS.1677 or ERR2230137.contigs.RAST.CDS.4499) and ERR2230137.contigs.RAST.CDS.4707 | -
6-methyl-3-oxo-heptanoyl-ACPNADP+ oxidoreductase | 6-methyl-3-oxo-heptanoyl-ACP + H+ + NADPH <=> 6-methyl-3-hydroxy-heptanoyl-ACP + NADP+ | cytosol | 1.1.1.100 | ERR2230137.contigs.RAST.CDS.2937 or ERR2230137.contigs.RAST.CDS.3272 | -
3-oxoacyl-[acyl-carrier-protein] synthase (n-C6:0) | Butyryl-ACP (n-C4:0ACP) + H+ + Malonyl-[acyl-carrier protein] => 3-Oxohexanoyl-[acyl-carrier protein] + acyl carrier protein + CO2 | cytosol | 2.3.1.41 | (ERR2230137.contigs.RAST.CDS.4499 or ERR2230137.contigs.RAST.CDS.1677) and ERR2230137.contigs.RAST.CDS.4707 | -
3-oxoacyl-[acyl-carrier-protein] reductase (n-C6:0) | 3-Oxohexanoyl-[acyl-carrier protein] + H+ + NADPH <=> (R)-3-Hydroxyhexanoyl-[acyl-carrier protein] + NADP+ | cytosol | 1.1.1.100 | ERR2230137.contigs.RAST.CDS.2937 or ERR2230137.contigs.RAST.CDS.3272 | -
3-hydroxyacyl-[acyl-carrier-protein] dehydratase (n-C6:0) | (R)-3-Hydroxyhexanoyl-[acyl-carrier protein] => H2O + trans-Hex-2-enoyl-[acyl-carrier protein] | cytosol | 4.2.1.59 | - | -
enoyl-[acyl-carrier-protein] reductase (NADH) (n-C6:0) | H+ + NADH + trans-Hex-2-enoyl-[acyl-carrier protein] => Hexanoyl-ACP (n-C6:0ACP) + NAD+ | cytosol | 1.3.1.9 | ERR2230137.contigs.RAST.CDS.1977 | -
3-oxoacyl-[acyl-carrier-protein] synthase (n-C8:0) | H+ + Hexanoyl-ACP (n-C6:0ACP) + Malonyl-[acyl-carrier protein] => 3-Oxooctanoyl-[acyl-carrier protein] + acyl carrier protein + CO2 | cytosol | 2.3.1.41 | ERR2230137.contigs.RAST.CDS.4707 and (ERR2230137.contigs.RAST.CDS.1677 or ERR2230137.contigs.RAST.CDS.4499) | -
3-oxoacyl-[acyl-carrier-protein] reductase (n-C8:0) | 3-Oxooctanoyl-[acyl-carrier protein] + H+ + NADPH <=> (R)-3-Hydroxyoctanoyl-[acyl-carrier protein] + NADP+ | cytosol | 1.1.1.100 | ERR2230137.contigs.RAST.CDS.2937 or ERR2230137.contigs.RAST.CDS.3272 | -
3-hydroxyacyl-[acyl-carrier-protein] dehydratase (n-C8:0) | (R)-3-Hydroxyoctanoyl-[acyl-carrier protein] => H2O + trans-Oct-2-enoyl-[acyl-carrier protein] | cytosol | 4.2.1.59 | - | -
enoyl-[acyl-carrier-protein] reductase (NADH) (n-C8:0) | H+ + NADH + trans-Oct-2-enoyl-[acyl-carrier protein] => NAD+ + Octanoyl-ACP (n-C8:0ACP) | cytosol | 1.3.1.9 | ERR2230137.contigs.RAST.CDS.1977 | -
6-methyl-heptanoyl-ACPmalonyl-[acyl-carrier-protein] C-acyltransferase (decarboxylating) | 6-methyl-heptanoyl-ACP + H+ + Malonyl-[acyl-carrier protein] => 8-methyl-3-oxo-nonanoyl-ACP + acyl carrier protein + CO2 | cytosol | 2.3.1.41 | (ERR2230137.contigs.RAST.CDS.4499 or ERR2230137.contigs.RAST.CDS.1677) and ERR2230137.contigs.RAST.CDS.4707 | -
8-methyl-3-oxo-nonanoyl-ACPNADP+ oxidoreductase | 8-methyl-3-oxo-nonanoyl-ACP + H+ + NADPH <=> 8-methyl-3-hydroxy-nonanoyl-ACP + NADP+ | cytosol | 1.1.1.100 | ERR2230137.contigs.RAST.CDS.2937 or ERR2230137.contigs.RAST.CDS.3272 | -
8-methyl-nonanoyl-ACPmalonyl-[acyl-carrier-protein] C-acyltransferase (decarboxylating) | 8-methyl-nonanoyl-ACP + H+ + Malonyl-[acyl-carrier protein] => 10-methyl-3-oxo-undecanoyl-ACP + acyl carrier protein + CO2 | cytosol | 2.3.1.41 | ERR2230137.contigs.RAST.CDS.4707 and (ERR2230137.contigs.RAST.CDS.4499 or ERR2230137.contigs.RAST.CDS.1677) | -
10-methyl-3-oxo-undecanoyl-ACPNADP+ oxidoreductase | 10-methyl-3-oxo-undecanoyl-ACP + H+ + NADPH <=> 10-methyl-3-hydroxy-undecanoyl-ACP + NADP+ | cytosol | 1.1.1.100 | ERR2230137.contigs.RAST.CDS.3272 or ERR2230137.contigs.RAST.CDS.2937 | -
beta-ketoacyl-ACP synthase | Acetyl-ACP + H+ + Malonyl-[acyl-carrier protein] => acyl carrier protein + Acetoacetyl-ACP + CO2 | cytosol | 2.3.1.41 | (ERR2230137.contigs.RAST.CDS.4499 or ERR2230137.contigs.RAST.CDS.1677) and ERR2230137.contigs.RAST.CDS.4707 | -
3-oxoacyl-[acyl-carrier-protein] reductase (n-C4:0) | Acetoacetyl-ACP + H+ + NADPH <=> (3R)-3-Hydroxyacyl-[acyl-carrier protein] + NADP+ | cytosol | 1.1.1.100 | ERR2230137.contigs.RAST.CDS.3272 or ERR2230137.contigs.RAST.CDS.2937 | -
3-hydroxyacyl-[acyl-carrier-protein] dehydratase (n-C4:0) | (3R)-3-Hydroxyacyl-[acyl-carrier protein] => But-2-enoyl-[acyl-carrier protein] + H2O | cytosol | 4.2.1.59 | - | -
enoyl-[acyl-carrier-protein] reductase (NADH) (n-C4:0) | But-2-enoyl-[acyl-carrier protein] + H+ + NADH => Butyryl-ACP (n-C4:0ACP) + NAD+ | cytosol | 1.3.1.9 | ERR2230137.contigs.RAST.CDS.1977 | -
12-methyl-trans-tridec-2-enoyl-ACPNAD+ oxidoreductase (A-specific) | 12-methyl-trans-tridec-2-enoyl-ACP + H+ + NADH => 12-methyl-tridecanoyl-ACP + NAD+ | cytosol | 1.3.1.9 | ERR2230137.contigs.RAST.CDS.1977 | -
14-methyl-trans-pentadec-2-enoyl-ACPNAD+ oxidoreductase (A-specific) | 14-methyl-trans-pentadec-2-enoyl-ACP + H+ + NADH => 14-methyl-pentadecanoyl-ACP + NAD+ | cytosol | 1.3.1.9 | ERR2230137.contigs.RAST.CDS.1977 | -
4-methyl-trans-pent-2-enoyl-ACPNAD+ oxidoreductase (A-specific) | 4-methyl-trans-pent-2-enoyl-ACP + H+ + NADH => 4-methyl-pentanoyl-ACP + NAD+ | cytosol | 1.3.1.9 | ERR2230137.contigs.RAST.CDS.1977 | -
6-methyl-trans-hept-2-enoyl-ACPNAD+ oxidoreductase (A-specific) | 6-methyl-trans-hept-2-enoyl-ACP + H+ + NADH => 6-methyl-heptanoyl-ACP + NAD+ | cytosol | 1.3.1.9 | ERR2230137.contigs.RAST.CDS.1977 | -
8-methyl-trans-non-2-enoyl-ACPNAD+ oxidoreductase (A-specific) | 8-methyl-trans-non-2-enoyl-ACP + H+ + NADH => 8-methyl-nonanoyl-ACP + NAD+ | cytosol | 1.3.1.9 | ERR2230137.contigs.RAST.CDS.1977 | -
Fatty-Acid- Coenzyme A Ligase (Tetradecanoate) | ATP + CoA + tetradecanoate (n-C14:0) => AMP + Diphosphate + Tetradecanoyl-CoA (n-C14:0CoA) | cytosol | 6.2.1.3 | ERR2230137.contigs.RAST.CDS.4026 or ERR2230137.contigs.RAST.CDS.2458 or ERR2230137.contigs.RAST.CDS.3461 or ERR2230137.contigs.RAST.CDS.496 or ERR2230137.contigs.RAST.CDS.830 | -
C160 Fatty Acid Activation | ATP + CoA + Hexadecanoate (n-C16:0) => AMP + Palmitoyl-CoA (n-C16:0CoA) + Diphosphate | cytosol | 6.2.1.3 | ERR2230137.contigs.RAST.CDS.830 or ERR2230137.contigs.RAST.CDS.496 or ERR2230137.contigs.RAST.CDS.3461 or ERR2230137.contigs.RAST.CDS.2458 or ERR2230137.contigs.RAST.CDS.4026 | -
Fatty-Acid- Coenzyme A Ligase (Hexadecenoate) | ATP + CoA + Hexadecenoate (n-C16:1) <=> AMP + Hexadecenoyl-CoA (n-C16:1CoA) + Diphosphate | cytosol | - | ERR2230137.contigs.RAST.CDS.830 or ERR2230137.contigs.RAST.CDS.3461 or ERR2230137.contigs.RAST.CDS.2458 or ERR2230137.contigs.RAST.CDS.496 or ERR2230137.contigs.RAST.CDS.4026 | -
C180 Fatty Acid Activation | ATP + CoA + octadecanoate (n-C18:0) => AMP + Diphosphate + Stearoyl-CoA (n-C18:0CoA) | cytosol | 6.2.1.3 | ERR2230137.contigs.RAST.CDS.496 or ERR2230137.contigs.RAST.CDS.3461 or ERR2230137.contigs.RAST.CDS.2458 or ERR2230137.contigs.RAST.CDS.4026 or ERR2230137.contigs.RAST.CDS.830 | -
C181 Fatty Acid Activation | ATP + CoA + octadecenoate (n-C18:1) => AMP + Octadecenoyl-CoA (n-C18:1CoA) + Diphosphate | cytosol | 6.2.1.3 | ERR2230137.contigs.RAST.CDS.830 or ERR2230137.contigs.RAST.CDS.4026 or ERR2230137.contigs.RAST.CDS.3461 or ERR2230137.contigs.RAST.CDS.496 or ERR2230137.contigs.RAST.CDS.2458 | -
fatty-acid--CoA ligase (ANTEISO15) | ATP + CoA + Fatty acid (Anteiso-C15:0) <=> fa4coa,Anteiso-C15:0 CoA Anteisopentadecanoyl-CoA + AMP + Diphosphate | cytosol | 6.2.1.3 | ERR2230137.contigs.RAST.CDS.3461 or ERR2230137.contigs.RAST.CDS.2458 or ERR2230137.contigs.RAST.CDS.496 or ERR2230137.contigs.RAST.CDS.4026 or ERR2230137.contigs.RAST.CDS.830 | -
fatty-acid--CoA ligase (ANTEISO17) | ATP + CoA + Fatty acid (Anteiso-C17:0) <=> fa12coa,Anteiso-C17:0 CoA Anteisoheptadecanoyl-CoA + AMP + Diphosphate | cytosol | 6.2.1.3 | ERR2230137.contigs.RAST.CDS.830 or ERR2230137.contigs.RAST.CDS.3461 or ERR2230137.contigs.RAST.CDS.2458 or ERR2230137.contigs.RAST.CDS.496 or ERR2230137.contigs.RAST.CDS.4026 | -
fatty-acid--CoA ligase (ISO14) | ATP + CoA + Fatty acid (Iso-C14:0) <=> AMP + fa1coa,Iso-C14:0 CoA Isotetradecanoyl-CoA + Diphosphate | cytosol | 6.2.1.3 | ERR2230137.contigs.RAST.CDS.830 or ERR2230137.contigs.RAST.CDS.4026 or ERR2230137.contigs.RAST.CDS.3461 or ERR2230137.contigs.RAST.CDS.496 or ERR2230137.contigs.RAST.CDS.2458 | -
fatty-acid--CoA ligase (ISO15) | ATP + CoA + Fatty acid (Iso-C15:0) <=> AMP + fa3coa,Iso-C15:0 CoA Isopentadecanoyl-CoA + Diphosphate | cytosol | 6.2.1.3 | ERR2230137.contigs.RAST.CDS.830 or ERR2230137.contigs.RAST.CDS.3461 or ERR2230137.contigs.RAST.CDS.2458 or ERR2230137.contigs.RAST.CDS.496 or ERR2230137.contigs.RAST.CDS.4026 | -
fatty-acid--CoA ligase (ISO16) | ATP + CoA + Fatty acid (iso-C16:0) <=> AMP + fa6coa,Iso-C16:0 CoA Isohexadecanoyl-CoA + Diphosphate | cytosol | 6.2.1.3 | ERR2230137.contigs.RAST.CDS.830 or ERR2230137.contigs.RAST.CDS.3461 or ERR2230137.contigs.RAST.CDS.2458 or ERR2230137.contigs.RAST.CDS.496 or ERR2230137.contigs.RAST.CDS.4026 | -
fatty-acid--CoA ligase (ISO17) | ATP + CoA + Fatty acid (Iso-C17:0) <=> AMP + fa11coa, Iso-C17:0 CoA Isoheptadecanoyl-CoA + Diphosphate | cytosol | 6.2.1.3 | ERR2230137.contigs.RAST.CDS.4026 or ERR2230137.contigs.RAST.CDS.3461 or ERR2230137.contigs.RAST.CDS.496 or ERR2230137.contigs.RAST.CDS.2458 or ERR2230137.contigs.RAST.CDS.830 | -

Genes: ERR2230137.contigs.RAST.CDS.2937, ERR2230137.contigs.RAST.CDS.3272, ERR2230137.contigs.RAST.CDS.4707, ERR2230137.contigs.RAST.CDS.1677, ERR2230137.contigs.RAST.CDS.4499, ERR2230137.contigs.RAST.CDS.1977, ERR2230137.contigs.RAST.CDS.4026, ERR2230137.contigs.RAST.CDS.2458, ERR2230137.contigs.RAST.CDS.3461, ERR2230137.contigs.RAST.CDS.496, ERR2230137.contigs.RAST.CDS.830

Subsystem: Fatty acid synthesis